Organism: Mycobacterium bourgelatii. Proteins placed by automatic annotation (unreviewed entries).

Sub-pathway: phosphatidylethanolamine from CDP-diacylglycerol
Step 2 of 2: phosphatidylserine decarboxylase (EC 4.1.1.65). Genes: psd (MBOU_03100, A0A7I9YHX3)
  a 1,2-diacyl-sn-glycero-3-phospho-L-serine + H(+) = a 1,2-diacyl-sn-glycero-3-phosphoethanolamine + CO2 [RHEA:20828]

Pathway: phosphatidylethanolamine biosynthesis (phospholipid metabolism) in Mycobacterium bourgelatii.
